Gluconeogenesis in Bombyx mandarina

Class: Carbohydrate biosynthesis. Proteins placed by automatic annotation (unreviewed entries).

Member: fructose-bisphosphatase (EC 3.1.3.11). Genes: LOC114251108 (A0A6J2KGG1)
  beta-D-fructose 1,6-bisphosphate + H2O = beta-D-fructose 6-phosphate + phosphate [RHEA:11064]
Member: triose-phosphate isomerase (EC 5.3.1.1). Genes: LOC114244543 (A0A6J2JSD6)
  D-glyceraldehyde 3-phosphate = dihydroxyacetone phosphate [RHEA:18585]
Member: pyruvate carboxylase (EC 6.4.1.1). Genes: LOC114244348 (A0A6J2JQC0)
  hydrogencarbonate + pyruvate + ATP = oxaloacetate + ADP + phosphate + H(+) [RHEA:20844]
Other members. Genes: LOC114241904 (A0A6J2JJT2)
